Organism: Heterocephalus glaber
Source: Rat Genome Database Pathway Ontology annotations
Evidence codes: ISO sequence orthology

Genes annotated directly: ISO from SMPDB (4):
- Tyms (thymidylate synthetase)
- Slc28a1 (solute carrier family 28 member 1)
- Tymp (thymidine phosphorylase)
- Cda (cytidine deaminase)

Pathway: capecitabine pharmacokinetics pathway
The pathway of processing - absorption, distribution, metabolism or elimination - of capecitabine. Genetic variations can result in changes in the availability of the drug.
Identifier: PW:0002132
Parent terms: is a capecitabine drug pathway
